L-threonine biosynthesis in Mangrovactinospora gilvigrisea

Class: Amino-acid biosynthesis. Proteins placed by automatic annotation (unreviewed entries).

Sub-pathway: L-threonine from L-aspartate
Step 1 of 5: aspartate kinase (EC 2.7.2.4). Genes: BIV57_18260 (A0A1J7BBQ3)
  L-aspartate + ATP = 4-phospho-L-aspartate + ADP [RHEA:23776]
Step 2 of 5: aspartate-semialdehyde dehydrogenase (EC 1.2.1.11). Genes: asd (BIV57_09525, A0A1J7BGI5)
  L-aspartate 4-semialdehyde + phosphate + NADP(+) = 4-phospho-L-aspartate + NADPH + H(+) [RHEA:24284]
Step 3 of 5: homoserine dehydrogenase (EC 1.1.1.3). Genes: BIV57_14275 (A0A1J7BE45)
  L-homoserine + NAD(+) = L-aspartate 4-semialdehyde + NADH + H(+) [RHEA:15757]
  L-homoserine + NADP(+) = L-aspartate 4-semialdehyde + NADPH + H(+) [RHEA:15761]
Step 4 of 5: homoserine kinase (EC 2.7.1.39). Genes: thrB (BIV57_14265, A0A1J7CB03)
  L-homoserine + ATP = O-phospho-L-homoserine + ADP + H(+) [RHEA:13985]
Step 5 of 5: threonine synthase (EC 4.2.3.1). Genes: BIV57_22080 (A0A1J7B9L0), BIV57_14270 (A0A1J7BDS3)
  O-phospho-L-homoserine + H2O = L-threonine + phosphate [RHEA:10840]
